# Enzyme classification > EC_4 lyases > EC_4.2 carbon-oxygen lyase

Organism: Durio zibethinus
Source: MapMan bin assignment (PLAZA 5.0)

Genes assigned to this bin (12):
Duzib151G0018 Duzib192G0410 Duzib106G0355 Duzib213G0094 Duzib106G1594 Duzib235G1049 Duzib106G0600 Duzib093G1966 Duzib205G0673 Duzib213G0228 Duzib192G0600 Duzib101G0002

Identifier: 50.4.2
Parent bin: Enzyme classification > EC_4 lyases
